Organism: Victivallales bacterium CCUG 44730, genome GCA_002998355.1 (Other_Bacteria); 21 of 26 orthologous groups of one pathway present.

- AlaS, Alanyl-tRNA synthetase (COG0013; EC 6.1.1.7): C5Q97_06785 (AVM44437.1, 592 aa)
- ArgS, Arginyl-tRNA synthetase (COG0018; EC 6.1.1.19): C5Q97_11210 (AVM45235.1, 596 aa)
- AspS, Aspartyl-tRNA synthetase (COG0173; EC 6.1.1.12): C5Q97_11340 (AVM45260.1, 601 aa)
- CysS, Cysteinyl-tRNA synthetase (COG0215; EC 6.1.1.16): C5Q97_04040 (AVM43920.1, 469 aa)
- GatA, Asp-tRNAAsn/Glu-tRNAGln amidotransferase A subunit or related amidase (COG0154; EC 6.3.5.7): C5Q97_11625 (AVM45312.1, 482 aa), C5Q97_20565 (AVM46984.1, 582 aa)
- GatB, Asp-tRNAAsn/Glu-tRNAGln amidotransferase B subunit (COG0064): C5Q97_14010 (AVM45754.1, 479 aa)
- GatC, Asp-tRNAAsn/Glu-tRNAGln amidotransferase C subunit (COG0721): C5Q97_11620 (AVM45311.1, 101 aa)
- GRS1, Glycyl-tRNA synthetase (COG0423; EC 6.1.1.14): C5Q97_17510 (AVM46406.1, 445 aa)
- HisS, Histidyl-tRNA synthetase (COG0124; EC 6.1.1.21): C5Q97_11690 (AVM45324.1, 442 aa)
- IleS, Isoleucyl-tRNA synthetase (COG0060; EC 6.1.1.5): C5Q97_08340 (AVM44721.1, 1041 aa)
- LeuS, Leucyl-tRNA synthetase (COG0495; EC 6.1.1.4): C5Q97_16685 (AVM47289.1, 851 aa)
- LysU, Lysyl-tRNA synthetase (class II) (COG1190; EC 6.1.1.6): C5Q97_12900 (AVM45547.1, 510 aa)
- MetG, Methionyl-tRNA synthetase (COG0143; EC 6.1.1.10): C5Q97_12300 (AVM45436.1, 644 aa)
- PheS, Phenylalanyl-tRNA synthetase alpha subunit (COG0016; EC 6.1.1.20): C5Q97_11490 (AVM45286.1, 339 aa)
- PheT, Phenylalanyl-tRNA synthetase beta subunit (COG0072; EC 6.1.1.20): C5Q97_11495 (AVM45287.1, 793 aa)
- ProS, Prolyl-tRNA synthetase (COG0442; EC 6.1.1.15): C5Q97_09700 (AVM44958.1, 577 aa)
- SerS, Seryl-tRNA synthetase (COG0172; EC 6.1.1.11): C5Q97_14550 (AVM45859.1, 415 aa)
- TrpS, Tryptophanyl-tRNA synthetase (COG0180; EC 6.1.1.2): C5Q97_15005 (AVM45945.1, 321 aa)
- TyrS, Tyrosyl-tRNA synthetase (COG0162; EC 6.1.1.1): C5Q97_09765 (AVM47232.1, 428 aa)
- ThrS, Threonyl-tRNA synthetase (COG0441; EC 6.1.1.3): C5Q97_11470 (AVM45282.1, 576 aa)
- ValS, Valyl-tRNA synthetase (COG0525; EC 6.1.1.9): C5Q97_03465 (AVM43812.1, 886 aa)
Not found in this genome: AsnS (COG0017), GlyS (COG0751), GlyQ (COG0752), LysS (COG1384), SepRS (COG2024)

Pathway or system: Aminoacyl-tRNA synthetases.
